# Polymyxin Resistance (SMP0479313, PW501278)

Organism: Raoultella planticola
Category: Metabolite Pathway / Metabolic
Propagated by homology from SMP0002065

## Summary
UDP-glucuronic acid compound undergoes a NAD dependent reaction through a bifunctional polymyxin resistance protein to produce UDP-Beta-L-threo-pentapyranos-4-ulose. This compound then reacts with L-glutamic acid through a UDP-4-amino-4-deoxy-L-arabinose--oxoglutarate aminotransferase to produce an oxoglutaric acid and UDP-4-amino-4-deoxy-beta-L-arabinopyranose The latter compound interacts with a N10-formyl-tetrahydrofolate through a bifunctional polymyxin resistance protein ArnA, resulting in a tetrahydrofolate, a hydrogen ion and a UDP-4-deoxy-4-formamido-beta-L-arabinopyranose, which in turn reacts with a product of the methylerythritol phosphate and polysoprenoid biosynthesis pathway, di-trans,octa-cis-undecaprenyl phosphate to produce a 4-deoxy-4-formamido-alpha-L-arabinopyranosyl ditrans, octacis-undecaprenyl phosphate. The compound 4-deoxy-4-formamido-alpha-L-arabinopyranosyl ditrans, octacis-undecaprenyl phosphate hypothetically reacts with water and results in the release of a formic acid and 4-amino-4-deoxy-α-L-arabinopyranosyl ditrans,octacis-undecaprenyl phosphate which in turn reacts with a KDO2-lipid A through a 4-amino-4-deoxy-L-arabinose transferase resulting in the release of a di-trans,octa-cis-undecaprenyl phosphate and a L-Ara4N-modified KDO2-Lipid A

## Reactions among these elements
1. 4-deoxy-4-formamido-α-L-arabinopyranosyl ditrans,octacis-undecaprenyl phosphate + Water => 4-Amino-4-deoxy-α-L-arabinopyranosyl di-trans,octa-cis-undecaprenyl phosphate + Formic acid

## Proteins
Methionyl-tRNA formyltransferase; Undecaprenyl-phosphate 4-deoxy-4-formamido-L-arabinose transferase; Undecaprenyl phosphate-alpha-4-amino-4-deoxy-L-arabinose arabinosyl transferase

## Genes in the diagram
fmt

## Compounds and other labels in the diagram
(KDO)2-lipid A; 10-Formyltetrahydrofolate; 4-Amino-4-deoxy-α-L-arabinopyranosyl di-trans,octa-cis-undecaprenyl phosphate; 4-deoxy-4-formamido-α-L-arabinopyranosyl ditrans,octacis-undecaprenyl phosphate; Carbon dioxide; di-trans,octa-cis-undecaprenyl diphosphate; di-trans,octa-cis-undecaprenyl phosphate; Formic acid; Hydrogen Ion; L-Ara4N-modified KDO2-Lipid A; L-Glutamic acid; NAD; NADH; Oxoglutaric acid; Tetrahydrofolate; UDP-4-amino-4-deoxy-β-L-arabinopyranose; UDP-4-deoxy-4-formamido-β-L-arabinopyranose; UDP-β-L-Threo-pentapyranos-4-ulose; Uridine diphosphate glucuronic acid; Water